Hydrogen sulfide biosynthesis in Erythrobacter longus

Class: Sulfur metabolism. Proteins placed by automatic annotation (unreviewed entries).

Sub-pathway: sulfite from sulfate
Step 1 of 3: sulfate adenylyltransferase (EC 2.7.7.4); adenylyl-sulfate kinase (EC 2.7.1.25). Genes: cysC (EH31_13000, A0A074M9W2)
  sulfate + ATP + H(+) = adenosine 5'-phosphosulfate + diphosphate [RHEA:18133]
  adenosine 5'-phosphosulfate + ATP = 3'-phosphoadenylyl sulfate + ADP + H(+) [RHEA:24152]
